Nucleotide metabolism > deoxynucleotides > salvage pathway > thymidylate kinase
Solanum lycopersicum, MapMan bin assignment (PLAZA 5.0)

Identifier: 6.3.2.3
Parent bin: Nucleotide metabolism > deoxynucleotides > salvage pathway

Genes assigned to this bin (1):
- LOC101250906 (thymidylate kinase)
